Pathway: Phosphotransferase system (PTS) - Sediminicurvatus halobius
KEGG pathway shai02060
Organism: Sediminicurvatus halobius (Prokaryotes > Bacteria > other Gammaproteobacteria > Sediminicurvatus)
Derived from the reference map by orthology, which does not show that the pathway is active here.
Class: Environmental Information Processing > Membrane transport

The phosphoenolpyruvate (PEP)-dependent phosphotransferase system (PTS) is a major mechanism used by bacteria for uptake of carbohydrates, particularly hexoses, hexitols, and disaccharides, where the source of energy is from PEP. The PTS consists of two general components, enzyme I (EI) and histidine phosphocarrier protein (HPr), and of membrane-bound sugar specific permeases (enzymes II). Each enzyme II (EII) complex consists of one or two hydrophobic integral membrane domains (domains C and D) and two hydrophilic domains (domains A and B). EII complexes may exist as distinct proteins or as a single multidomain protein. The PTS catalyzes the uptake of carbohydrates and their conversion into their respective phosphoesters during transport. There are four successive phosphoryl transfers in the PTS. Initial autophosphorylation of EI, using PEP as a substrate, is followed by transfer of the phosphoryl group from EI to HPr. EIIA catalyzes the self-phosphoryl transfer from HPr after which the phosphoryl group is transferred to histidine or cysteine residues of EIIB. The sugar is transported through the membrane-bound EIIC and is phosphorylated by the appropriate sugar-specific EIIB.

## Interactions and regulation (reference wiring, genes placed by orthology)
* LMH63_04090 [ptsH] activates LMH63_04095 [manXa] by phosphorylation.
* LMH63_04095 [manXa] is linked to D-Mannose 6-phosphate (relation type not given).
* D-Mannose is linked to LMH63_04095 [manXa] (relation type not given).
* Nitrogen is linked to ptsN (relation type not given).

## Genes
* LMH63_04090: HPr family phosphocarrier protein [K02784]
* LMH63_04095: PTS fructose transporter subunit IIA [K02793; EC 2.7.1.191]
* ptsP (LMH63_15970): phosphoenolpyruvate--protein phosphotransferase [K08484; EC 2.7.3.9]
* ptsN (LMH63_04110): PTS IIA-like nitrogen regulatory protein PtsN [K02806; EC 2.7.1.-]
